# Photosynthesis > photophosphorylation > photosystem I > assembly and maintenance > assembly factor (PYG7)

Organism: Allium sativum
Source: MapMan bin assignment (PLAZA 5.0)

Genes assigned to this bin (3):
- Asa5G05985
- Asa5G02499
- Asa6G04200

Identifier: 1.1.4.3.5
Parent bin: Photosynthesis > photophosphorylation > photosystem I > assembly and maintenance
